A KEGG organism pathway
Organism: Streptomyces aureoverticillatus (Prokaryotes > Bacteria > Actinomycetota > Streptomyces)
Projected from a reference pathway through KEGG orthologs, so not all of it need apply to this organism.

[Reactions]
Squalene <=> Diploptene (R07322, EC 5.4.99.17). Catalysed by squalene-hopene/tetraprenyl-beta-curcumene cyclase: shc (G3H79_04595).
Squalene => Diplopterol. Squalene + H2O <=> Diplopterol (R07323, EC 4.2.1.129). Catalysed by squalene-hopene/tetraprenyl-beta-curcumene cyclase: shc.
trans,trans-Farnesyl diphosphate => (1E,4S,5E,7R)-Germacra-1(10),5-dien-11-ol. trans,trans-Farnesyl diphosphate + H2O <=> (1E,4S,5E,7R)-Germacra-1(10),5-dien-11-ol + Diphosphate (R07647, EC 4.2.3.22). Catalysed by germacradienol/geosmin synthase: G3H79_05130.
(1E,4S,5E,7R)-Germacra-1(10),5-dien-11-ol => Geosmin. (1E,4S,5E,7R)-Germacra-1(10),5-dien-11-ol + H2O <=> Geosmin + Acetone (R09487, EC 4.1.99.16). Catalysed by germacradienol/geosmin synthase: G3H79_05130.
trans,trans-Farnesyl diphosphate => (-)-Germacrene D. trans,trans-Farnesyl diphosphate <=> (-)-Germacrene D + Diphosphate (R07648, EC 4.2.3.75). Catalysed by germacradienol/geosmin synthase: G3H79_05130.
trans,trans-Farnesyl diphosphate => (+)-epi-Isozizaene. trans,trans-Farnesyl diphosphate <=> (+)-epi-Isozizaene + Diphosphate (R07830, EC 4.2.3.37). Catalysed by epi-isozizaene synthase: G3H79_11735.
(+)-epi-Isozizaene => (5S)-Albaflavenol. (+)-epi-Isozizaene + 2 Reduced [2Fe-2S] ferredoxin + 2 H+ + Oxygen <=> (5S)-Albaflavenol + 2 Oxidized [2Fe-2S] ferredoxin + H2O (R08851, EC 1.14.15.39). Catalysed by epi-isozizaene 5-monooxygenase / beta-farnesene synthase: G3H79_11730.
(5S)-Albaflavenol => Albaflavenone. (5S)-Albaflavenol + 2 Reduced [2Fe-2S] ferredoxin + 2 H+ + Oxygen <=> Albaflavenone + 2 Oxidized [2Fe-2S] ferredoxin + 2 H2O (R08852, EC 1.14.15.39). Catalysed by epi-isozizaene 5-monooxygenase / beta-farnesene synthase: G3H79_11730.
(5S)-Albaflavenol => Albaflavenone. (5R)-Albaflavenol + 2 Reduced [2Fe-2S] ferredoxin + 2 H+ + Oxygen <=> Albaflavenone + 2 Oxidized [2Fe-2S] ferredoxin + 2 H2O (R08854, EC 1.14.15.39). Catalysed by epi-isozizaene 5-monooxygenase / beta-farnesene synthase: G3H79_11730.
(+)-epi-Isozizaene => (5S)-Albaflavenol. (+)-epi-Isozizaene + 2 Reduced [2Fe-2S] ferredoxin + 2 H+ + Oxygen <=> (5R)-Albaflavenol + 2 Oxidized [2Fe-2S] ferredoxin + H2O (R08853, EC 1.14.15.39). Catalysed by epi-isozizaene 5-monooxygenase / beta-farnesene synthase: G3H79_11730.
trans,trans-Farnesyl diphosphate => beta-Farnesene. trans,trans-Farnesyl diphosphate <=> beta-Farnesene + Diphosphate (R08695, EC 4.2.3.47). Catalysed by epi-isozizaene 5-monooxygenase / beta-farnesene synthase: G3H79_11730.

This pathway is Sesquiterpenoid and triterpenoid biosynthesis - Streptomyces aureoverticillatus.
KEGG pathway saov00909
Class: Metabolism > Metabolism of terpenoids and polyketides
